EMBL GEMs Xanthomonas campestris pv campestris str ATCC 33913: Glycerophospholipid metabolism (part 2 of 2)
Organism: Xanthomonas campestris pv campestris str ATCC 33913
170 reactions and 26 genes.
The model file names no subsystems; reactions are grouped by the subsystem or pathway that their identifiers have in BiGG, VMH, KEGG or MetaCyc, so a group may be only a fragment of its pathway.

90. Lysophospholipase L2 (2-acylglycerophosphoglycerol, n-C14:0) (LPLIPAL2G140)
   2-Acyl-sn-glycero-3-phosphoglycerol (n-C14:0) + H2O => Glycerophosphoglycerol + H+ + Tetradecanoate (n-C14:0)  (cytosol)
   Genes: NP_635892.1

91. 2-acyl-glycerophospho-ethanolamine acyltransferase (n-C14:0) (2AGPEAT140)
   2-Acyl-sn-glycero-3-phosphoethanolamine (n-C14:0) + ATP + Tetradecanoate (n-C14:0) => AMP + Phosphatidylethanolamine (ditetradecanoyl, n-C14:0) + Diphosphate  (cytosol)
   Genes: NP_635885.1 or NP_635897.1

92. 2-acyl-glycerophospho-glycerol acyltransferase (n-C14:0) (2AGPGAT140)
   2-Acyl-sn-glycero-3-phosphoglycerol (n-C14:0) + ATP + Tetradecanoate (n-C14:0) => AMP + Phosphatidylglycerol (ditetradecanoyl, n-C14:0) + Diphosphate  (cytosol)
   Genes: NP_635885.1 or NP_635897.1

93. Lysophospholipase L2 (2-acylglycerophosphoglycerol, n-C16:0) (LPLIPAL2G160)
   2-Acyl-sn-glycero-3-phosphoglycerol (n-C16:0) + H2O => Glycerophosphoglycerol + H+ + Hexadecanoate (n-C16:0)  (cytosol)
   Genes: NP_635892.1

94. Lysophospholipase L2 (2-acylglycerophosphoglycerol, n-C16:1) (LPLIPAL2G161)
   2-Acyl-sn-glycero-3-phosphoglycerol (n-C16:1) + H2O => Glycerophosphoglycerol + H+ + Hexadecenoate (n-C16:1)  (cytosol)
   Genes: NP_635892.1

95. Lysophospholipase L2 (2-acylglycerophosphoglycerol, n-C18:0) (LPLIPAL2G180)
   2-Acyl-sn-glycero-3-phosphoglycerol (n-C18:0) + H2O => Glycerophosphoglycerol + H+ + Octadecanoate (n-C18:0)  (cytosol)
   Genes: NP_635892.1

96. Lysophospholipase L2 (2-acylglycerophosphoglycerol, n-C18:1) (LPLIPAL2G181)
   2-Acyl-sn-glycero-3-phosphoglycerol (n-C18:1) + H2O => Glycerophosphoglycerol + H+ + Octadecenoate (n-C18:1)  (cytosol)
   Genes: NP_635892.1

97. Phosphatidylglycerol phosphate phosphatase (periplasm, n-C14:0) (PGPP120pp), EC 3.1.3.27
   H2O + Phosphatidylglycerophosphate (didodecanoyl, n-C12:0) => Phosphatidylglycerol (didodecanoyl, n-C12:0) + Phosphate  (periplasm)
   Genes: NP_636344.1

98. Cardiolipin synthase (periplasmic, n-C12:0) (CLPNS120pp)
   2 Phosphatidylglycerol (didodecanoyl, n-C12:0) <=> Cardiolipin (tetradodecanoyl, n-C12:0) + Glycerol  (periplasm)
   Genes: NP_635409.1 or NP_635685.1 or NP_638054.1 or NP_639367.1

99. Cardiolipin hydrolase (periplasm, n-C12:0) (CLPNH120pp)
   Cardiolipin (tetradodecanoyl, n-C12:0) + H2O => H+ + 1,2-didodecanoyl-sn-glycerol 3-phosphate + Phosphatidylglycerol (didodecanoyl, n-C12:0)  (periplasm)

100. Phospholipase A2 (phosphatidate, n-C12:0) (periplasm) (PLIPA2A120pp), EC 3.1.1.4
   H2O + 1,2-didodecanoyl-sn-glycerol 3-phosphate => 1-dodecanoyl-sn-glycerol 3-phosphate + Dodecanoate (n-C12:0) + H+  (periplasm)
   Genes: NP_636793.1

101. Lysophospholipase L1 (2-acylglycerophosphotidate, n-C12:0) (periplasm) (LPLIPAL1A120pp), EC 3.1.1.5
   1-dodecanoyl-sn-glycerol 3-phosphate + H2O => Dodecanoate (n-C12:0) + Glycerol 3-phosphate + H+  (periplasm)
   Genes: NP_636169.1

102. Phospholipase A1 (phosphatidylglycerol, n-C12:0) (periplasm) (PLIPA1G120pp)
   H2O + Phosphatidylglycerol (didodecanoyl, n-C12:0) => 2-Acyl-sn-glycero-3-phosphoglycerol (n-C12:0) + Dodecanoate (n-C12:0) + H+  (periplasm)
   Genes: NP_636793.1

103. Phospholipase A2 (phosphatidylglycerol, n-C12:0) (periplasm) (PLIPA2G120pp)
   H2O + Phosphatidylglycerol (didodecanoyl, n-C12:0) => 1-Acyl-sn-glycero-3-phosphoglycerol (n-C12:0) + Dodecanoate (n-C12:0) + H+  (periplasm)
   Genes: NP_636793.1

104. Lysophospholipase L1 (2-acylglycerophosphoglycerol, n-C12:0) (periplasm) (LPLIPAL1G120pp)
   1-Acyl-sn-glycero-3-phosphoglycerol (n-C12:0) + H2O => Dodecanoate (n-C12:0) + Glycerophosphoglycerol + H+  (periplasm)
   Genes: NP_636169.1

105. Glycerophosphodiester phosphodiesterase (Glycerophosphoglycerol) (GPDDA4pp), EC 3.1.4.46
   Glycerophosphoglycerol + H2O => Glycerol + Glycerol 3-phosphate + H+  (periplasm)

106. Cardiolipin synthase (periplasmic, n-C14:0) (CLPNS140pp)
   2 Phosphatidylglycerol (ditetradecanoyl, n-C14:0) <=> Cardiolipin (tetratetradecanoyl, n-C14:0) + Glycerol  (periplasm)
   Genes: NP_635409.1 or NP_635685.1 or NP_638054.1 or NP_639367.1

107. Cardiolipin hydrolase (periplasm, n-C14:0) (CLPNH140pp)
   Cardiolipin (tetratetradecanoyl, n-C14:0) + H2O => H+ + 1,2-ditetradecanoyl-sn-glycerol 3-phosphate + Phosphatidylglycerol (ditetradecanoyl, n-C14:0)  (periplasm)

108. Phospholipase A2 (phosphatidate, n-C14:0) (periplasm) (PLIPA2A140pp), EC 3.1.1.4
   H2O + 1,2-ditetradecanoyl-sn-glycerol 3-phosphate => 1-tetradecanoyl-sn-glycerol 3-phosphate + H+ + Tetradecanoate (n-C14:0)  (periplasm)
   Genes: NP_636793.1

109. Lysophospholipase L1 (2-acylglycerophosphotidate, n-C14:0) (periplasm) (LPLIPAL1A140pp), EC 3.1.1.5
   1-tetradecanoyl-sn-glycerol 3-phosphate + H2O => Glycerol 3-phosphate + H+ + Tetradecanoate (n-C14:0)  (periplasm)
   Genes: NP_636169.1

110. Phospholipase A1 (phosphatidylglycerol, n-C14:0) (periplasm) (PLIPA1G140pp)
   H2O + Phosphatidylglycerol (ditetradecanoyl, n-C14:0) => 2-Acyl-sn-glycero-3-phosphoglycerol (n-C14:0) + H+ + Tetradecanoate (n-C14:0)  (periplasm)
   Genes: NP_636793.1

111. Phospholipase A2 (phosphatidylglycerol, n-C14:0) (periplasm) (PLIPA2G140pp)
   H2O + Phosphatidylglycerol (ditetradecanoyl, n-C14:0) => 1-Acyl-sn-glycero-3-phosphoglycerol (n-C14:0) + H+ + Tetradecanoate (n-C14:0)  (periplasm)
   Genes: NP_636793.1

112. Lysophospholipase L1 (2-acylglycerophosphoglycerol, n-C14:0) (periplasm) (LPLIPAL1G140pp)
   1-Acyl-sn-glycero-3-phosphoglycerol (n-C14:0) + H2O => Glycerophosphoglycerol + H+ + Tetradecanoate (n-C14:0)  (periplasm)
   Genes: NP_636169.1

113. Cardiolipin synthase (periplasmic, n-C14:1) (CLPNS141pp)
   2 Phosphatidylglycerol (ditetradec-7-enoyl, n-C14:1) <=> Cardiolipin (tetratetradec-7-enoyl, n-C14:1) + Glycerol  (periplasm)
   Genes: NP_635409.1 or NP_635685.1 or NP_638054.1 or NP_639367.1

114. Cardiolipin hydrolase (periplasm, n-C14:1) (CLPNH141pp)
   Cardiolipin (tetratetradec-7-enoyl, n-C14:1) + H2O => H+ + 1,2-ditetradec-7-enoyl-sn-glycerol 3-phosphate + Phosphatidylglycerol (ditetradec-7-enoyl, n-C14:1)  (periplasm)

115. Phospholipase A2 (phosphatidate, n-C14:1) (periplasm) (PLIPA2A141pp), EC 3.1.1.4
   H2O + 1,2-ditetradec-7-enoyl-sn-glycerol 3-phosphate => 1-tetradec-7-enoyl-sn-glycerol 3-phosphate + H+ + Tetradecenoate (n-C14:1)  (periplasm)
   Genes: NP_636793.1

116. Lysophospholipase L1 (2-acylglycerophosphotidate, n-C14:1) (periplasm) (LPLIPAL1A141pp), EC 3.1.1.5
   1-tetradec-7-enoyl-sn-glycerol 3-phosphate + H2O => Glycerol 3-phosphate + H+ + Tetradecenoate (n-C14:1)  (periplasm)
   Genes: NP_636169.1

117. Phospholipase A1 (phosphatidylglycerol, n-C14:1) (periplasm) (PLIPA1G141pp)
   H2O + Phosphatidylglycerol (ditetradec-7-enoyl, n-C14:1) => 2-Acyl-sn-glycero-3-phosphoglycerol (n-C14:1) + H+ + Tetradecenoate (n-C14:1)  (periplasm)
   Genes: NP_636793.1

118. Phospholipase A2 (phosphatidylglycerol, n-C14:1) (periplasm) (PLIPA2G141pp)
   H2O + Phosphatidylglycerol (ditetradec-7-enoyl, n-C14:1) => 1-Acyl-sn-glycero-3-phosphoglycerol (n-C14:1) + H+ + Tetradecenoate (n-C14:1)  (periplasm)
   Genes: NP_636793.1

119. Lysophospholipase L1 (2-acylglycerophosphoglycerol, n-C14:1) (periplasm) (LPLIPAL1G141pp)
   1-Acyl-sn-glycero-3-phosphoglycerol (n-C14:1) + H2O => Glycerophosphoglycerol + H+ + Tetradecenoate (n-C14:1)  (periplasm)
   Genes: NP_636169.1

120. Cardiolipin synthase (periplasmic, n-C16:0) (CLPNS160pp)
   2 Phosphatidylglycerol (dihexadecanoyl, n-C16:0) <=> Cardiolipin (tetrahexadecanoyl, n-C16:0) + Glycerol  (periplasm)
   Genes: NP_635409.1 or NP_635685.1 or NP_638054.1 or NP_639367.1

121. Cardiolipin hydrolase (periplasm, n-C16:0) (CLPNH160pp)
   Cardiolipin (tetrahexadecanoyl, n-C16:0) + H2O => H+ + 1,2-dihexadecanoyl-sn-glycerol 3-phosphate + Phosphatidylglycerol (dihexadecanoyl, n-C16:0)  (periplasm)

122. Phospholipase A2 (phosphatidate, n-C16:0) (periplasm) (PLIPA2A160pp), EC 3.1.1.4
   H2O + 1,2-dihexadecanoyl-sn-glycerol 3-phosphate => 1-hexadecanoyl-sn-glycerol 3-phosphate + H+ + Hexadecanoate (n-C16:0)  (periplasm)
   Genes: NP_636793.1

123. Lysophospholipase L1 (2-acylglycerophosphotidate, n-C16:0) (periplasm) (LPLIPAL1A160pp), EC 3.1.1.5
   1-hexadecanoyl-sn-glycerol 3-phosphate + H2O => Glycerol 3-phosphate + H+ + Hexadecanoate (n-C16:0)  (periplasm)
   Genes: NP_636169.1

124. Phospholipase A1 (phosphatidylglycerol, n-C16:0) (periplasm) (PLIPA1G160pp)
   H2O + Phosphatidylglycerol (dihexadecanoyl, n-C16:0) => 2-Acyl-sn-glycero-3-phosphoglycerol (n-C16:0) + H+ + Hexadecanoate (n-C16:0)  (periplasm)
   Genes: NP_636793.1

125. Phospholipase A2 (phosphatidylglycerol, n-C16:0) (periplasm) (PLIPA2G160pp)
   H2O + Phosphatidylglycerol (dihexadecanoyl, n-C16:0) => 1-Acyl-sn-glycero-3-phosphoglycerol (n-C16:0) + H+ + Hexadecanoate (n-C16:0)  (periplasm)
   Genes: NP_636793.1

126. Lysophospholipase L1 (2-acylglycerophosphoglycerol, n-C16:0) (periplasm) (LPLIPAL1G160pp)
   1-Acyl-sn-glycero-3-phosphoglycerol (n-C16:0) + H2O => Glycerophosphoglycerol + H+ + Hexadecanoate (n-C16:0)  (periplasm)
   Genes: NP_636169.1

127. Cardiolipin synthase (periplasmic, n-C16:1) (CLPNS161pp)
   2 Phosphatidylglycerol (dihexadec-9-enoyl, n-C16:1) <=> Cardiolipin (tetrahexadec-9-enoyl, n-C16:1) + Glycerol  (periplasm)
   Genes: NP_635409.1 or NP_635685.1 or NP_638054.1 or NP_639367.1

128. Cardiolipin hydrolase (periplasm, n-C16:1) (CLPNH161pp)
   Cardiolipin (tetrahexadec-9-enoyl, n-C16:1) + H2O => H+ + 1,2-dihexadec-9-enoyl-sn-glycerol 3-phosphate + Phosphatidylglycerol (dihexadec-9-enoyl, n-C16:1)  (periplasm)

129. Phospholipase A2 (phosphatidate, n-C16:1) (periplasm) (PLIPA2A161pp)
   H2O + 1,2-dihexadec-9-enoyl-sn-glycerol 3-phosphate => 1-hexadec-9-enoyl-sn-glycerol 3-phosphate + H+ + Hexadecenoate (n-C16:1)  (periplasm)
   Genes: NP_636793.1

130. Lysophospholipase L1 (2-acylglycerophosphotidate, n-C16:1) (periplasm) (LPLIPAL1A161pp)
   1-hexadec-9-enoyl-sn-glycerol 3-phosphate + H2O => Glycerol 3-phosphate + H+ + Hexadecenoate (n-C16:1)  (periplasm)
   Genes: NP_636169.1

131. Phospholipase A1 (phosphatidylglycerol, n-C16:1) (periplasm) (PLIPA1G161pp)
   H2O + Phosphatidylglycerol (dihexadec-9-enoyl, n-C16:1) => 2-Acyl-sn-glycero-3-phosphoglycerol (n-C16:1) + H+ + Hexadecenoate (n-C16:1)  (periplasm)
   Genes: NP_636793.1

132. Phospholipase A2 (phosphatidylglycerol, n-C16:1) (periplasm) (PLIPA2G161pp)
   H2O + Phosphatidylglycerol (dihexadec-9-enoyl, n-C16:1) => 1-Acyl-sn-glycero-3-phosphoglycerol (n-C16:1) + H+ + Hexadecenoate (n-C16:1)  (periplasm)
   Genes: NP_636793.1

133. Lysophospholipase L1 (2-acylglycerophosphoglycerol, n-C16:1) (periplasm) (LPLIPAL1G161pp)
   1-Acyl-sn-glycero-3-phosphoglycerol (n-C16:1) + H2O => Glycerophosphoglycerol + H+ + Hexadecenoate (n-C16:1)  (periplasm)
   Genes: NP_636169.1

134. Cardiolipin synthase (periplasmic, n-C18:0) (CLPNS180pp)
   2 Phosphatidylglycerol (dioctadecanoyl, n-C18:0) <=> Cardiolipin (tetraoctadecanoyl, n-C18:0) + Glycerol  (periplasm)
   Genes: NP_635409.1 or NP_635685.1 or NP_638054.1 or NP_639367.1

135. Cardiolipin hydrolase (periplasm, n-C18:0) (CLPNH180pp)
   Cardiolipin (tetraoctadecanoyl, n-C18:0) + H2O => H+ + 1,2-dioctadecanoyl-sn-glycerol 3-phosphate + Phosphatidylglycerol (dioctadecanoyl, n-C18:0)  (periplasm)

136. Phospholipase A2 (phosphatidate, n-C18:0) (periplasm) (PLIPA2A180pp), EC 3.1.1.4
   H2O + 1,2-dioctadecanoyl-sn-glycerol 3-phosphate => 1-octadecanoyl-sn-glycerol 3-phosphate + H+ + Octadecanoate (n-C18:0)  (periplasm)
   Genes: NP_636793.1

137. Lysophospholipase L1 (2-acylglycerophosphotidate, n-C18:0) (periplasm) (LPLIPAL1A180pp), EC 3.1.1.5
   1-octadecanoyl-sn-glycerol 3-phosphate + H2O => Glycerol 3-phosphate + H+ + Octadecanoate (n-C18:0)  (periplasm)
   Genes: NP_636169.1

138. Phospholipase A1 (phosphatidylglycerol, n-C18:0) (periplasm) (PLIPA1G180pp)
   H2O + Phosphatidylglycerol (dioctadecanoyl, n-C18:0) => 2-Acyl-sn-glycero-3-phosphoglycerol (n-C18:0) + H+ + Octadecanoate (n-C18:0)  (periplasm)
   Genes: NP_636793.1

139. Phospholipase A2 (phosphatidylglycerol, n-C18:0) (periplasm) (PLIPA2G180pp)
   H2O + Phosphatidylglycerol (dioctadecanoyl, n-C18:0) => 1-Acyl-sn-glycero-3-phosphoglycerol (n-C18:0) + H+ + Octadecanoate (n-C18:0)  (periplasm)
   Genes: NP_636793.1

140. Lysophospholipase L1 (2-acylglycerophosphoglycerol, n-C18:0) (periplasm) (LPLIPAL1G180pp)
   1-Acyl-sn-glycero-3-phosphoglycerol (n-C18:0) + H2O => Glycerophosphoglycerol + H+ + Octadecanoate (n-C18:0)  (periplasm)
   Genes: NP_636169.1

141. Cardiolipin synthase (periplasmic, n-C18:1) (CLPNS181pp)
   2 Phosphatidylglycerol (dioctadec-11-enoyl, n-C18:1) <=> Cardiolipin (tetraoctadec-11-enoyl, n-C18:1) + Glycerol  (periplasm)
   Genes: NP_635409.1 or NP_635685.1 or NP_638054.1 or NP_639367.1

142. Cardiolipin hydrolase (periplasm, n-C18:1) (CLPNH181pp)
   Cardiolipin (tetraoctadec-11-enoyl, n-C18:1) + H2O => H+ + 1,2-dioctadec-11-enoyl-sn-glycerol 3-phosphate + Phosphatidylglycerol (dioctadec-11-enoyl, n-C18:1)  (periplasm)

143. Phospholipase A2 (phosphatidate, n-C18:1) (periplasm) (PLIPA2A181pp)
   H2O + 1,2-dioctadec-11-enoyl-sn-glycerol 3-phosphate => 1-octadec-11-enoyl-sn-glycerol 3-phosphate + H+ + Octadecenoate (n-C18:1)  (periplasm)
   Genes: NP_636793.1

144. Lysophospholipase L1 (2-acylglycerophosphotidate, n-C18:1) (periplasm) (LPLIPAL1A181pp)
   1-octadec-11-enoyl-sn-glycerol 3-phosphate + H2O => Glycerol 3-phosphate + H+ + Octadecenoate (n-C18:1)  (periplasm)
   Genes: NP_636169.1

145. Phospholipase A1 (phosphatidylglycerol, n-C18:1) (periplasm) (PLIPA1G181pp)
   H2O + Phosphatidylglycerol (dioctadec-11-enoyl, n-C18:1) => 2-Acyl-sn-glycero-3-phosphoglycerol (n-C18:1) + H+ + Octadecenoate (n-C18:1)  (periplasm)
   Genes: NP_636793.1

146. Phospholipase A2 (phosphatidylglycerol, n-C18:1) (periplasm) (PLIPA2G181pp)
   H2O + Phosphatidylglycerol (dioctadec-11-enoyl, n-C18:1) => 1-Acyl-sn-glycero-3-phosphoglycerol (n-C18:1) + H+ + Octadecenoate (n-C18:1)  (periplasm)
   Genes: NP_636793.1

147. Lysophospholipase L1 (2-acylglycerophosphoglycerol, n-C18:1) (periplasm) (LPLIPAL1G181pp)
   1-Acyl-sn-glycero-3-phosphoglycerol (n-C18:1) + H2O => Glycerophosphoglycerol + H+ + Octadecenoate (n-C18:1)  (periplasm)
   Genes: NP_636169.1

148. Phosphatidylglycerol phosphate phosphatase (periplasm, n-C14:0) (PGPP140pp)
   H2O + Phosphatidylglycerophosphate (ditetradecanoyl, n-C14:0) => Phosphatidylglycerol (ditetradecanoyl, n-C14:0) + Phosphate  (periplasm)
   Genes: NP_636344.1

149. Phosphatidylglycerol phosphate phosphatase (periplasm, n-C14:1) (PGPP141pp)
   H2O + Phosphatidylglycerophosphate (ditetradec-7-enoyl, n-C14:1) => Phosphatidylglycerol (ditetradec-7-enoyl, n-C14:1) + Phosphate  (periplasm)
   Genes: NP_636344.1

150. Phosphatidylglycerol phosphate phosphatase (periplasm, n-C16:0) (PGPP160pp), EC 3.1.3.27
   H2O + Phosphatidylglycerophosphate (dihexadecanoyl, n-C16:0) => Phosphatidylglycerol (dihexadecanoyl, n-C16:0) + Phosphate  (periplasm)
   Genes: NP_636344.1

151. Phosphatidylglycerol phosphate phosphatase (periplasm, n-C16:1) (PGPP161pp), EC 3.1.3.27
   H2O + Phosphatidylglycerophosphate (dihexadec-9-enoyl, n-C16:1) => Phosphatidylglycerol (dihexadec-9-enoyl, n-C16:1) + Phosphate  (periplasm)
   Genes: NP_636344.1

152. Phosphatidylglycerol phosphate phosphatase (periplasm, n-C18:0) (PGPP180pp), EC 3.1.3.27
   H2O + Phosphatidylglycerophosphate (dioctadecanoyl, n-C18:0) => Phosphatidylglycerol (dioctadecanoyl, n-C18:0) + Phosphate  (periplasm)
   Genes: NP_636344.1

153. Phosphatidylglycerol phosphate phosphatase (periplasm, n-C18:1) (PGPP181pp), EC 3.1.3.27
   H2O + Phosphatidylglycerophosphate (dioctadec-11-enoyl, n-C18:1) => Phosphatidylglycerol (dioctadec-11-enoyl, n-C18:1) + Phosphate  (periplasm)
   Genes: NP_636344.1

154. Phospholipase A1 (phosphatidylethanolamine, n-C12:0) (periplasm) (PLIPA1E120pp)
   H2O + Phosphatidylethanolamine (didodecanoyl, n-C12:0) => 2-Acyl-sn-glycero-3-phosphoethanolamine (n-C12:0) + Dodecanoate (n-C12:0) + H+  (periplasm)
   Genes: NP_636793.1

155. Phospholipase A1 (phosphatidylethanolamine, n-C14:0) (periplasm) (PLIPA1E140pp)
   H2O + Phosphatidylethanolamine (ditetradecanoyl, n-C14:0) => 2-Acyl-sn-glycero-3-phosphoethanolamine (n-C14:0) + H+ + Tetradecanoate (n-C14:0)  (periplasm)
   Genes: NP_636793.1

156. Phospholipase A1 (phosphatidylethanolamine, n-C14:1) (periplasm) (PLIPA1E141pp)
   H2O + Phosphatidylethanolamine (ditetradec-7-enoyl, n-C14:1) => 2-Acyl-sn-glycero-3-phosphoethanolamine (n-C14:1) + H+ + Tetradecenoate (n-C14:1)  (periplasm)
   Genes: NP_636793.1

157. Phospholipase A1 (phosphatidylethanolamine, n-C16:0) (periplasm) (PLIPA1E160pp), EC 3.1.1.32
   H2O + Phosphatidylethanolamine (dihexadecanoyl, n-C16:0) => 2-Acyl-sn-glycero-3-phosphoethanolamine (n-C16:0) + H+ + Hexadecanoate (n-C16:0)  (periplasm)
   Genes: NP_636793.1

158. Phospholipase A1 (phosphatidylethanolamine, n-C16:1) (periplasm) (PLIPA1E161pp)
   H2O + Phosphatidylethanolamine (dihexadec-9enoyl, n-C16:1) => 2-Acyl-sn-glycero-3-phosphoethanolamine (n-C16:1) + H+ + Hexadecenoate (n-C16:1)  (periplasm)
   Genes: NP_636793.1

159. Phospholipase A1 (phosphatidylethanolamine, n-C18:0) (periplasm) (PLIPA1E180pp), EC 3.1.1.32
   H2O + Phosphatidylethanolamine (dioctadecanoyl, n-C18:0) => 2-Acyl-sn-glycero-3-phosphoethanolamine (n-C18:0) + H+ + Octadecanoate (n-C18:0)  (periplasm)
   Genes: NP_636793.1

160. Phospholipase A1 (phosphatidylethanolamine, n-C18:1) (periplasm) (PLIPA1E181pp)
   H2O + Phosphatidylethanolamine (dioctadec-11-enoyl, n-C18:1) => 2-Acyl-sn-glycero-3-phosphoethanolamine (n-C18:1) + H+ + Octadecenoate (n-C18:1)  (periplasm)
   Genes: NP_636793.1

161. Phospholipase A2 (phosphatidylethanolamine, n-C12:0) (periplasm) (PLIPA2E120pp)
   H2O + Phosphatidylethanolamine (didodecanoyl, n-C12:0) => 1-Acyl-sn-glycero-3-phosphoethanolamine (n-C12:0) + Dodecanoate (n-C12:0) + H+  (periplasm)
   Genes: NP_636793.1

162. Lysophospholipase L1 (2-acylglycerophosphoethanolamine, n-C12:0) (periplasm) (LPLIPAL1E120pp)
   1-Acyl-sn-glycero-3-phosphoethanolamine (n-C12:0) + H2O => Dodecanoate (n-C12:0) + Sn-Glycero-3-phosphoethanolamine + H+  (periplasm)
   Genes: NP_636169.1

163. Phospholipase A2 (phosphatidylethanolamine, n-C16:0) (periplasm) (PLIPA2E160pp)
   H2O + Phosphatidylethanolamine (dihexadecanoyl, n-C16:0) => 1-Acyl-sn-glycero-3-phosphoethanolamine (n-C16:0) + H+ + Hexadecanoate (n-C16:0)  (periplasm)
   Genes: NP_636793.1

164. Lysophospholipase L1 (2-acylglycerophosphoethanolamine, n-C16:0) (periplasm) (LPLIPAL1E160pp)
   1-Acyl-sn-glycero-3-phosphoethanolamine (n-C16:0) + H2O => Sn-Glycero-3-phosphoethanolamine + H+ + Hexadecanoate (n-C16:0)  (periplasm)
   Genes: NP_636169.1

165. Phospholipase A2 (phosphatidylethanolamine, n-C16:1) (periplasm) (PLIPA2E161pp)
   H2O + Phosphatidylethanolamine (dihexadec-9enoyl, n-C16:1) => 1-Acyl-sn-glycero-3-phosphoethanolamine (n-C16:1) + H+ + Hexadecenoate (n-C16:1)  (periplasm)
   Genes: NP_636793.1

166. Lysophospholipase L1 (2-acylglycerophosphoethanolamine, n-C16:1) (periplasm) (LPLIPAL1E161pp)
   1-Acyl-sn-glycero-3-phosphoethanolamine (n-C16:1) + H2O => Sn-Glycero-3-phosphoethanolamine + H+ + Hexadecenoate (n-C16:1)  (periplasm)
   Genes: NP_636169.1

167. Phospholipase A2 (phosphatidylethanolamine, n-C18:0) (periplasm) (PLIPA2E180pp)
   H2O + Phosphatidylethanolamine (dioctadecanoyl, n-C18:0) => 1-Acyl-sn-glycero-3-phosphoethanolamine (n-C18:0) + H+ + Octadecanoate (n-C18:0)  (periplasm)
   Genes: NP_636793.1

168. Lysophospholipase L1 (2-acylglycerophosphoethanolamine, n-C18:0) (periplasm) (LPLIPAL1E180pp)
   1-Acyl-sn-glycero-3-phosphoethanolamine (n-C18:0) + H2O => Sn-Glycero-3-phosphoethanolamine + H+ + Octadecanoate (n-C18:0)  (periplasm)
   Genes: NP_636169.1

169. Phospholipase A2 (phosphatidylethanolamine, n-C18:1) (periplasm) (PLIPA2E181pp)
   H2O + Phosphatidylethanolamine (dioctadec-11-enoyl, n-C18:1) => 1-Acyl-sn-glycero-3-phosphoethanolamine (n-C18:1) + H+ + Octadecenoate (n-C18:1)  (periplasm)
   Genes: NP_636793.1

170. Lysophospholipase L1 (2-acylglycerophosphoethanolamine, n-C18:1) (periplasm) (LPLIPAL1E181pp)
   1-Acyl-sn-glycero-3-phosphoethanolamine (n-C18:1) + H2O => Sn-Glycero-3-phosphoethanolamine + H+ + Octadecenoate (n-C18:1)  (periplasm)
   Genes: NP_636169.1